Organism: Oryza brachyantha
Source: MapMan bin assignment (PLAZA 5.0)

Genes assigned to this bin (2):
- LOC102699576 (epidermal growth factor receptor substrate 15-like)
- LOC102705728 (epidermal growth factor receptor substrate 15-like 1)

MapMan bin: Vesicle trafficking > post-Golgi trafficking > clathrin coated vesicle (CCV) machinery > TPLATE cargo co-adaptor complex > component EH
Identifier: 22.3.1.7.7
Parent bin: Vesicle trafficking > post-Golgi trafficking > clathrin coated vesicle (CCV) machinery > TPLATE cargo co-adaptor complex
